KBase model GCF_000013165.1: Vitamin B6 metabolism
Organism: Ehrlichia sennetsu str. Miyayama
5 reactions and 3 genes.
The model file names no subsystems; reactions are grouped by the subsystem or pathway that their identifiers have in BiGG, VMH, KEGG or MetaCyc, so a group may be only a fragment of its pathway.

1. pyridoxine 5'-phosphate synthase, EC 2.6.99.2
   1-deoxy-D-xylulose5-phosphate + 3-Amino-2-oxopropyl phosphate -> 2 H2O + Phosphate + H+ + Pyridoxine phosphate  (cytosol)
   Genes: NSE_RS01330

2. Pyridoxine 5-phosphate:oxygen oxidoreductase (deaminating), EC 1.4.3.5
   O2 + Pyridoxine phosphate -> Pyridoxal phosphate + H2O2  (cytosol)
   Genes: NSE_RS01515

3. D-erythrose 4-phosphate:NAD+ oxidoreductase, EC 1.2.1.72
   H2O + NAD + D-Erythrose4-phosphate -> NADH + 2 H+ + 4-Phosphoerythronate  (cytosol)
   Genes: NSE_RS01760

4. Pyridoxamine-5'-phosphate:oxygen oxidoreductase (deaminating), EC 1.4.3.5
   H2O + O2 + Pyridoxamine phosphate -> NH3 + Pyridoxal phosphate + H2O2  (cytosol)
   Genes: NSE_RS01515

5. Pyridoxal 5-phosphate synthase
   L-Glutamine + Glyceraldehyde3-phosphate + D-Ribulose5-phosphate -> 3 H2O + Phosphate + Pyridoxal phosphate + L-Glutamate + H+  (cytosol)

Genes: NSE_RS01330, NSE_RS01760, NSE_RS01515